Coenzyme metabolism > thiamine pyrophosphate biosynthesis
Acer truncatum, MapMan bin assignment (PLAZA 5.0)

Identifier: 7.2
Parent bin: Coenzyme metabolism
Child terms with annotated genes: Coenzyme metabolism > thiamine pyrophosphate biosynthesis > hydroxymethylpyrimidine diphosphate biosynthesis (4); Coenzyme metabolism > thiamine pyrophosphate biosynthesis > thiazole biosynthesis (2); Coenzyme metabolism > thiamine pyrophosphate biosynthesis > thiamine diphosphokinase (1)

Coenzyme metabolism > thiamine pyrophosphate biosynthesis > hydroxymethylpyrimidine diphosphate biosynthesis (4):
- Atru.chr6.551
- Atru.chr3.4272
- Atru.BG.35.p
- Atru.chr2.1110

Coenzyme metabolism > thiamine pyrophosphate biosynthesis > thiazole biosynthesis (2):
Atru.chr4.1814, Atru.chr2.3227

Coenzyme metabolism > thiamine pyrophosphate biosynthesis > thiamine diphosphokinase (1):
- Atru.chr5.1172
